Organism: Helianthus annuus
Source: SunflowerCyc enzyme list, placed on PMN pathways by enzyme name (computationally predicted pathway/genome database)

Reactions in order:
1. sulfite + dioxygen + H2O => hydrogen peroxide + sulfate (EC 1.8.3.1)
   enzyme: sulfite oxidase, encoded by HanXRQChr07g0198211, HanXRQChr07g0193831, HanXRQChr14g0450741

Genes (3): HanXRQChr07g0198211, HanXRQChr07g0193831, HanXRQChr14g0450741

Pathway name: sulfite oxidation IV

Identifier: PWY-5326
Pathway class: Sulfite Oxidation
Evidence in the reference record: computational

Summary (from the reference record of this pathway):
General background: Sulfite is generated endogenously by the metabolism of sulfur-containing amino acids such as methionine and cysteine. In addition, sulfite is formed from sulfur dioxide, an environmental pollutant, and is provided exogenously, either as a constituent of certain fruits, or as a preservative in dried fruits, vegetables and wine [PMID 8586770] [PMID 16407262]. Sulfite in excess will cause damage to the organism, by breaking disulfide bridges (sulfitolysis), forming metabolic inhibitors such as hydroxysulfonates and interfere with the availability of essential cations required for nutrition. About the pathway: Sulfite oxidation is different in plants and animals. In vertebrates the role of sulfite oxidation lays in the detoxification of sulfite derived from the decomposition of sulfur-containing amino acids. Plants assimilate sulfur by reducing sulfate via sulfite to sulfide to form cysteine. One major point is the different location of sulfite oxidase (SO). The enzyme is found in vertebrates in the mitochondria whereas the plant SO has been localized to the peroxisome [PMID 15653809]. Sulfite oxidation constitutes a converse pathway to sulfate assimilation which has been found in chloroplasts. Therefore, peroxisomal sulfite detoxification solves the problem of having two counteracting pathways in the same cell compartment [PMID 16307306]. In contrast to its animal counterpart SO lacks the heme domain, hence being the only known Mo enzyme that possesses no other redox-active centers [PMID 11598126]. It has been demonstrated that the reaction catalyzed by sulfite oxidase involves the conversion of molecular oxygen into hydrogen peroxide [PMID 16407262]. While sulfite produced during the process of sulfate assimilation is fast converted into sulfide, SO has been discussed to serve as 'safety valve' to detoxify increased levels of sulfite [PMID 16307306] which would be harmful to plants. Under such conditions (high sulfite concentration) the catalase in the peroxisomes is inhibited and excess hydrogen peroxide adds sulfite oxidizing capacities in a non-enzymatically way, hence both enzymatic and non-enzymatic steps are involved in the sulfite oxidation in plants [PMID 16407262].
